Organism: Methylotenera oryzisoli. Proteins placed by automatic annotation (unreviewed entries).

Sub-pathway: UDP from UMP (UMPK route)
Step 1 of 1: UMP kinase (EC 2.7.4.22). Genes: pyrH (C3Y98_05420, A0A4Y9VR03)
  UMP + ATP = UDP + ADP [RHEA:24400]

Sub-pathway: CTP from UDP
Step 2 of 2: CTP synthase (glutamine hydrolyzing) (EC 6.3.4.2). Genes: pyrG (C3Y98_08910, A0A4Y9VPP1)
  UTP + L-glutamine + ATP + H2O = CTP + L-glutamate + ADP + phosphate + 2 H(+) [RHEA:26426]
  UTP + NH4(+) + ATP = CTP + ADP + phosphate + 2 H(+) [RHEA:16597]
  L-glutamine + H2O = L-glutamate + NH4(+) [RHEA:15889]

Pathway: CTP biosynthesis via de novo pathway (pyrimidine metabolism) in Methylotenera oryzisoli.
